N(7)-methylguanine-tRNA biosynthesis in Vittaforma corneae ATCC 50505

Class: tRNA modification. Proteins placed by automatic annotation (unreviewed entries).

Member: tRNA (guanine(46)-N(7))-methyltransferase (EC 2.1.1.33). Genes: TRM8 (VICG_01056, L2GNH5)
  guanosine(46) in tRNA + S-adenosyl-L-methionine = N(7)-methylguanosine(46) in tRNA + S-adenosyl-L-homocysteine [RHEA:42708]
